# Tryptophan metabolism - Candidatus Nanopelagicus limnae
KEGG pathway abam00380
Organism: Candidatus Nanopelagicus limnae (Prokaryotes > Bacteria > Actinomycetota > Nanopelagicus)
The steps and any description are KEGG's general ones. This genome's genes are matched to them by orthology.
Class: Metabolism > Amino acid metabolism

Reactions
  L-Tryptophan => L-Formylkynurenine. L-Tryptophan + Oxygen <=> L-Formylkynurenine (R00678, EC 1.13.11.52). Catalysed by indoleamine 2,3-dioxygenase: B1s21122_01565.
  Indole-3-acetaldehyde => Indole-3-acetate. Indole-3-acetaldehyde + NAD+ + H2O <=> Indole-3-acetate + NADH + H+ (R02678, EC 1.2.1.3). Catalysed by aldehyde dehydrogenase (NAD+): B1s21122_01175.
  2-Oxoadipate => Glutaryl-CoA. 2-Oxoadipate + CoA + NAD+ <=> Glutaryl-CoA + CO2 + NADH + H+ (R01933, EC 1.2.1.-). Catalysed by dihydrolipoyl dehydrogenase: lpdA (B1s21122_02700).
  Glutaryl-CoA => Crotonoyl-CoA. Glutaryl-CoA + Electron-transferring flavoprotein <=> Crotonoyl-CoA + Reduced electron-transferring flavoprotein + CO2 (R02488, EC 1.3.8.6). Catalysed by glutaryl-CoA dehydrogenase: B1s21122_02840.
  5-Hydroxy-L-tryptophan => 5-Hydroxy-N-formylkynurenine. 5-Hydroxy-L-tryptophan + Oxygen <=> 5-Hydroxy-N-formylkynurenine (R02702, EC 1.13.11.52). Catalysed by indoleamine 2,3-dioxygenase: B1s21122_01565.
  5-Hydroxyindoleacetaldehyde => 5-Hydroxyindoleacetate. 5-Hydroxyindoleacetaldehyde + NAD+ + H2O <=> 5-Hydroxyindoleacetate + H+ + NADH (R04903, EC 1.2.1.3). Catalysed by aldehyde dehydrogenase (NAD+): B1s21122_01175.
  Serotonin => Formyl-5-hydroxykynurenamine. Serotonin + Oxygen <=> Formyl-5-hydroxykynurenamine (R02909, EC 1.13.11.52). Catalysed by indoleamine 2,3-dioxygenase: B1s21122_01565.
  Melatonin => Formyl-N-acetyl-5-methoxykynurenamine. Melatonin + Oxygen <=> Formyl-N-acetyl-5-methoxykynurenamine (R03628, EC 1.13.11.52). Catalysed by indoleamine 2,3-dioxygenase: B1s21122_01565.
